Regulon: KN538984.1_FG001 targets
Species: Oryza longistaminata
Database: PlantRegMap
Method: promoter scan with the factor's binding motif, no further support

Genes with the motif in their promoter (460):
AMDW01025273.1_FG001, AMDW01030532.1_FG001, AMDW01030768.1_FG001, AMDW01031670.1_FG001, AMDW01033336.1_FG001, AMDW01033858.1_FG001, AMDW01034042.1_FG001, AMDW01035576.1_FG001, AMDW01035874.1_FG001, AMDW01036335.1_FG001, AMDW01037011.1_FG001, AMDW01037951.1_FG001, AMDW01038038.1_FG001, AMDW01038213.1_FG001, AMDW01038295.1_FG001, AMDW01038315.1_FG001, AMDW01038534.1_FG001, AMDW01039886.1_FG001, AMDW01040656.1_FG001, AMDW01040745.1_FG001, AMDW01040748.1_FG001, AMDW01040788.1_FG001, AMDW01040822.1_FG002, AMDW01040862.1_FG001, AMDW01040896.1_FG001,
AMDW01040930.1_FG001, AMDW01062828.1_FG001, AMDW01065215.1_FG001, AMDW01083899.1_FG001, AMDW01132745.1_FG001, KN538681.1_FG004, KN538681.1_FG021, KN538681.1_FG206, KN538681.1_FG299, KN538682.1_FG001, KN538682.1_FG026, KN538682.1_FG274, KN538683.1_FG107, KN538683.1_FG177, KN538684.1_FG007, KN538684.1_FG052, KN538685.1_FG009, KN538688.1_FG005, KN538688.1_FG172, KN538689.1_FG009, KN538690.1_FG044, KN538691.1_FG013, KN538691.1_FG059, KN538693.1_FG045, KN538693.1_FG099,
KN538696.1_FG113, KN538697.1_FG017, KN538698.1_FG014, KN538699.1_FG046, KN538700.1_FG002, KN538701.1_FG002, KN538704.1_FG001, KN538704.1_FG057, KN538706.1_FG025, KN538709.1_FG042, KN538710.1_FG006, KN538711.1_FG040, KN538711.1_FG051, KN538712.1_FG005, KN538714.1_FG005, KN538715.1_FG072, KN538716.1_FG037, KN538717.1_FG089, KN538719.1_FG011, KN538719.1_FG015, KN538719.1_FG053, KN538722.1_FG030, KN538723.1_FG055, KN538724.1_FG007, KN538724.1_FG042,
KN538724.1_FG048, KN538726.1_FG048, KN538726.1_FG051, KN538728.1_FG079, KN538730.1_FG048, KN538736.1_FG051, KN538737.1_FG001, KN538737.1_FG005, KN538738.1_FG032, KN538743.1_FG037, KN538743.1_FG044, KN538744.1_FG013, KN538749.1_FG016, KN538750.1_FG007, KN538750.1_FG055, KN538751.1_FG013, KN538752.1_FG023, KN538755.1_FG002, KN538757.1_FG018, KN538761.1_FG042, KN538763.1_FG046, KN538765.1_FG013, KN538769.1_FG003, KN538770.1_FG012, KN538771.1_FG008,
KN538778.1_FG039, KN538785.1_FG050, KN538785.1_FG055, KN538795.1_FG013, KN538796.1_FG023, KN538799.1_FG011, KN538800.1_FG046, KN538805.1_FG015, KN538806.1_FG001, KN538806.1_FG008, KN538806.1_FG046, KN538807.1_FG012, KN538809.1_FG017, KN538813.1_FG001, KN538813.1_FG002, KN538813.1_FG051, KN538814.1_FG013, KN538823.1_FG004, KN538824.1_FG021, KN538826.1_FG009, KN538826.1_FG016, KN538832.1_FG012, KN538839.1_FG021, KN538847.1_FG007, KN538849.1_FG033,
KN538853.1_FG008, KN538859.1_FG018, KN538862.1_FG034, KN538863.1_FG003, KN538864.1_FG050, KN538866.1_FG011, KN538868.1_FG013, KN538869.1_FG042, KN538873.1_FG009, KN538873.1_FG013, KN538874.1_FG019, KN538876.1_FG018, KN538877.1_FG015, KN538882.1_FG009, KN538885.1_FG014, KN538897.1_FG011, KN538897.1_FG020, KN538897.1_FG024, KN538898.1_FG018, KN538903.1_FG016, KN538905.1_FG007, KN538908.1_FG006, KN538912.1_FG016, KN538913.1_FG002, KN538916.1_FG010,
KN538916.1_FG015, KN538920.1_FG018, KN538922.1_FG018, KN538925.1_FG011, KN538926.1_FG021, KN538932.1_FG015, KN538939.1_FG019, KN538946.1_FG011, KN538947.1_FG017, KN538952.1_FG012, KN538963.1_FG002, KN538968.1_FG010, KN538969.1_FG015, KN538974.1_FG030, KN538978.1_FG001, KN538979.1_FG001, KN538981.1_FG001, KN538981.1_FG006, KN538986.1_FG008, KN538995.1_FG008, KN539003.1_FG013, KN539021.1_FG015, KN539031.1_FG015, KN539036.1_FG001, KN539042.1_FG017,
KN539046.1_FG011, KN539046.1_FG018, KN539068.1_FG005, KN539074.1_FG006, KN539082.1_FG008, KN539090.1_FG008, KN539103.1_FG009, KN539119.1_FG011, KN539125.1_FG006, KN539139.1_FG002, KN539142.1_FG010, KN539145.1_FG012, KN539170.1_FG005, KN539186.1_FG011, KN539194.1_FG002, KN539201.1_FG013, KN539205.1_FG013, KN539207.1_FG009, KN539214.1_FG003, KN539216.1_FG003, KN539223.1_FG009, KN539224.1_FG009, KN539239.1_FG003, KN539242.1_FG010, KN539242.1_FG013,
KN539245.1_FG012, KN539248.1_FG008, KN539251.1_FG004, KN539251.1_FG006, KN539253.1_FG006, KN539260.1_FG006, KN539265.1_FG010, KN539269.1_FG002, KN539277.1_FG009, KN539281.1_FG009, KN539288.1_FG017, KN539293.1_FG006, KN539294.1_FG009, KN539295.1_FG013, KN539297.1_FG003, KN539300.1_FG006, KN539310.1_FG014, KN539312.1_FG012, KN539314.1_FG007, KN539320.1_FG001, KN539323.1_FG003, KN539323.1_FG005, KN539325.1_FG004, KN539326.1_FG003, KN539329.1_FG016,
KN539331.1_FG002, KN539335.1_FG004, KN539344.1_FG002, KN539352.1_FG011, KN539362.1_FG010, KN539364.1_FG011, KN539374.1_FG011, KN539378.1_FG003, KN539380.1_FG005, KN539384.1_FG006, KN539384.1_FG013, KN539395.1_FG003, KN539396.1_FG004, KN539397.1_FG003, KN539400.1_FG019, KN539400.1_FG020, KN539407.1_FG001, KN539407.1_FG004, KN539415.1_FG002, KN539454.1_FG009, KN539457.1_FG005, KN539459.1_FG002, KN539465.1_FG016, KN539468.1_FG002, KN539468.1_FG006,
KN539472.1_FG001, KN539477.1_FG014, KN539493.1_FG004, KN539494.1_FG004, KN539523.1_FG001, KN539532.1_FG001, KN539533.1_FG002, KN539539.1_FG003, KN539540.1_FG001, KN539550.1_FG005, KN539563.1_FG007, KN539570.1_FG003, KN539587.1_FG005, KN539591.1_FG005, KN539591.1_FG006, KN539593.1_FG003, KN539595.1_FG001, KN539608.1_FG005, KN539608.1_FG010, KN539612.1_FG007, KN539630.1_FG002, KN539630.1_FG006, KN539672.1_FG006, KN539684.1_FG008, KN539694.1_FG008,
KN539706.1_FG008, KN539711.1_FG002, KN539714.1_FG002, KN539722.1_FG006, KN539725.1_FG003, KN539746.1_FG010, KN539747.1_FG004, KN539755.1_FG001, KN539755.1_FG005, KN539755.1_FG006, KN539755.1_FG008, KN539796.1_FG007, KN539801.1_FG010, KN539802.1_FG001, KN539809.1_FG005, KN539811.1_FG004, KN539827.1_FG010, KN539842.1_FG001, KN539849.1_FG001, KN539860.1_FG001, KN539882.1_FG008, KN539888.1_FG002, KN539911.1_FG005, KN539918.1_FG004, KN539948.1_FG009,
KN539960.1_FG004, KN539963.1_FG002, KN539967.1_FG002, KN539984.1_FG004, KN539989.1_FG006, KN539991.1_FG008, KN539996.1_FG001, KN539996.1_FG005, KN540008.1_FG004, KN540018.1_FG002, KN540039.1_FG002, KN540042.1_FG001, KN540060.1_FG003, KN540069.1_FG003, KN540071.1_FG009, KN540080.1_FG006, KN540080.1_FG008, KN540087.1_FG004, KN540092.1_FG004, KN540115.1_FG005, KN540117.1_FG001, KN540123.1_FG002, KN540128.1_FG003, KN540137.1_FG002, KN540144.1_FG001,
KN540144.1_FG007, KN540148.1_FG008, KN540168.1_FG006, KN540171.1_FG001, KN540171.1_FG006, KN540185.1_FG004, KN540214.1_FG006, KN540217.1_FG002, KN540217.1_FG007, KN540247.1_FG001, KN540259.1_FG004, KN540263.1_FG006, KN540266.1_FG001, KN540266.1_FG002, KN540282.1_FG005, KN540282.1_FG009, KN540293.1_FG001, KN540298.1_FG001, KN540302.1_FG001, KN540305.1_FG005, KN540307.1_FG003, KN540308.1_FG001, KN540328.1_FG005, KN540354.1_FG004, KN540359.1_FG001,
KN540367.1_FG002, KN540390.1_FG001, KN540419.1_FG002, KN540419.1_FG005, KN540440.1_FG002, KN540448.1_FG005, KN540459.1_FG003, KN540470.1_FG005, KN540470.1_FG007, KN540474.1_FG001, KN540507.1_FG001, KN540543.1_FG002, KN540544.1_FG001, KN540546.1_FG004, KN540589.1_FG002, KN540592.1_FG001, KN540609.1_FG001, KN540634.1_FG001, KN540664.1_FG001, KN540674.1_FG001, KN540697.1_FG006, KN540708.1_FG006, KN540728.1_FG002, KN540766.1_FG005, KN540784.1_FG001,
KN540804.1_FG003, KN540809.1_FG002, KN540827.1_FG005, KN540835.1_FG003, KN540837.1_FG001, KN540851.1_FG001, KN540945.1_FG001, KN540955.1_FG002, KN540988.1_FG001, KN540991.1_FG001, KN541049.1_FG002, KN541050.1_FG004, KN541062.1_FG004, KN541092.1_FG003, KN541114.1_FG002, KN541173.1_FG001, KN541179.1_FG001, KN541189.1_FG003, KN541226.1_FG004, KN541229.1_FG003, KN541241.1_FG002, KN541296.1_FG001, KN541298.1_FG001, KN541330.1_FG002, KN541358.1_FG003,
KN541388.1_FG003, KN541389.1_FG002, KN541414.1_FG005, KN541481.1_FG004, KN541501.1_FG001, KN541596.1_FG005, KN541606.1_FG001, KN541633.1_FG003, KN541665.1_FG001, KN541689.1_FG001, KN541764.1_FG004, KN541797.1_FG001, KN541840.1_FG001, KN541868.1_FG001, KN541905.1_FG001, KN541918.1_FG001, KN541923.1_FG001, KN541930.1_FG001, KN542073.1_FG004, KN542083.1_FG001, KN542146.1_FG001, KN542203.1_FG002, KN542242.1_FG002, KN542408.1_FG001, KN542428.1_FG001,
KN542445.1_FG002, KN542484.1_FG001, KN542556.1_FG002, KN542591.1_FG001, KN542611.1_FG002, KN542631.1_FG001, KN542668.1_FG001, KN542721.1_FG001, KN542727.1_FG001, KN542751.1_FG001, KN542752.1_FG001, KN542797.1_FG001, KN542918.1_FG003, KN542938.1_FG001, KN542972.1_FG001, KN543078.1_FG001, KN543097.1_FG001, KN543233.1_FG001, KN543234.1_FG001, KN543288.1_FG001, KN543391.1_FG001, KN543504.1_FG001, KN543504.1_FG002, KN543775.1_FG001, KN543952.1_FG001,
KN543998.1_FG001, KN544010.1_FG002, KN544239.1_FG001, KN544248.1_FG001, KN544424.1_FG001, KN544917.1_FG001, KN545206.1_FG001, KN545623.1_FG001, KN545625.1_FG001, KN546160.1_FG001
